Exopolysaccharide biosynthesis - Candidatus Methylospira mobilis
KEGG pathway mmob00543
Organism: Candidatus Methylospira mobilis (Prokaryotes > Bacteria > other Gammaproteobacteria > Methylospira)
The steps and any description are KEGG's general ones. This genome's genes are matched to them by orthology.
Class: Metabolism > Glycan biosynthesis and metabolism

Extracellular polysaccharides or exopolysaccharides (EPS) are diverse macromolecules synthesized by microorganisms and secreted into the surrounding environment. Major parts of biofilms for bacterial communities are formed by exopolysaccharides, such as colonic acid, alginate, Psl polysaccharide, poly-N-acetyl-glucosamine and vibrio polysaccharide. Other examples of EPSs include amylovoran and stewartan in plant-pathogenic bacteria, as well as industrially used xanthan.

Genes:
* F6R98_05620: glycosyltransferase WbuB [K03208]
* F6R98_04945: putative colanic acid biosynthesis acetyltransferase [K03818; EC 2.3.1.-]
* F6R98_01055: MBOAT family protein [K19294]
* pgaC (F6R98_15665): poly-beta-1,6 N-acetyl-D-glucosamine synthase [K11936; EC 2.4.1.-]
* pgaD (F6R98_15660): poly-beta-1,6-N-acetyl-D-glucosamine biosynthesis protein PgaD [K11937]
* F6R98_15195: serine acetyltransferase [K00640; EC 2.3.1.30]
